Clusters of the STRING functional association network
Organism: Methanosarcina barkeri 3
Each line gives the genes, then the name.

AKB80588.1, AKB80589.1, AKB80590.1, AKB80592.1, AKB80593.1, AKB80778.1, AKB80859.1, AKB80869.1, AKB80887.1, AKB80888.1, AKB80889.1, AKB80890.1, AKB80891.1, AKB80892.1, AKB81005.1, AKB81144.1, AKB81340.1, AKB81382.1, AKB81383.1, AKB81386.1, AKB81397.1, AKB81493.1, AKB81579.1, AKB81650.1, AKB81653.1, AKB81852.1, AKB81976.1, AKB81977.1, AKB82268.1, AKB82316.1, AKB82377.1, AKB82450.1, AKB82566.1, AKB82570.1, AKB82571.1, AKB82572.1, AKB82588.1, AKB82630.1, AKB82776.1, AKB82826.1, AKB82907.1, AKB83096.1, AKB83129.1, AKB83130.1, AKB83248.1, AKB83249.1, AKB83483.1, AKB83547.1, AKB83553.1, AKB83600.1, AKB83702.1, AKB83704.1, AKB84052.1 -> Mixed, incl. CBS domain, and YVTN beta-propeller repeat
AKB80588.1, AKB80589.1, AKB80590.1, AKB80592.1, AKB80593.1, AKB80778.1, AKB80859.1, AKB80869.1, AKB80889.1, AKB81005.1, AKB81144.1, AKB81340.1, AKB81382.1, AKB81383.1, AKB81386.1, AKB81397.1, AKB81493.1, AKB81579.1, AKB81650.1, AKB81653.1, AKB81852.1, AKB81976.1, AKB81977.1, AKB82268.1, AKB82316.1, AKB82377.1, AKB82450.1, AKB82566.1, AKB82570.1, AKB82571.1, AKB82572.1, AKB82588.1, AKB82630.1, AKB82776.1, AKB82826.1, AKB82907.1, AKB83096.1, AKB83129.1, AKB83130.1, AKB83248.1, AKB83249.1, AKB83483.1, AKB83547.1, AKB83553.1, AKB83600.1, AKB83702.1, AKB83704.1, AKB84052.1 -> Mixed, incl. CBS domain, and Parallel beta-helix repeat-2
AKB81382.1, AKB81383.1, AKB81386.1, AKB81397.1, AKB81493.1, AKB81579.1, AKB81852.1, AKB81976.1, AKB81977.1, AKB82268.1, AKB82316.1, AKB82450.1, AKB82566.1, AKB82570.1, AKB82571.1, AKB82572.1, AKB82776.1, AKB82826.1, AKB82907.1, AKB83248.1, AKB83249.1, AKB83483.1, AKB83547.1, AKB83553.1, AKB83704.1 -> Mixed, incl. Carbohydrate-binding/sugar hydrolysis domain, and Iron-sulfur cluster-binding domain
AKB82268.1, AKB82316.1, AKB82566.1, AKB82570.1, AKB82571.1, AKB82572.1, AKB82826.1, AKB83483.1, AKB83547.1, AKB83704.1 -> Iron-sulfur cluster-binding domain, and AsnC-type helix-turn-helix domain
AKB82316.1, AKB82826.1, AKB83483.1, AKB83547.1, AKB83704.1 -> Iron-sulfur cluster-binding domain, and Radical SAM superfamily
AKB82268.1, AKB82566.1, AKB82570.1, AKB82571.1, AKB82572.1 -> AsnC-type helix-turn-helix domain, and Coenzyme PQQ synthesis protein E-like
AKB81386.1, AKB81397.1, AKB81493.1, AKB81579.1, AKB81852.1, AKB82776.1, AKB82907.1, AKB83553.1 -> Right handed beta helix domain, and Carbohydrate-binding/sugar hydrolysis domain
AKB80588.1, AKB80589.1, AKB80590.1, AKB80592.1, AKB80593.1, AKB80778.1, AKB80859.1, AKB80889.1, AKB81005.1, AKB81340.1, AKB81650.1, AKB81653.1, AKB82377.1, AKB82588.1, AKB82630.1, AKB83096.1, AKB83600.1, AKB83702.1, AKB84052.1 -> CBS domain, and YVTN beta-propeller repeat
AKB80588.1, AKB80589.1, AKB80590.1, AKB80592.1, AKB80593.1, AKB81653.1, AKB82377.1, AKB83096.1, AKB83600.1, AKB83702.1, AKB84052.1 -> CBS domain
AKB80588.1, AKB80589.1, AKB80590.1, AKB80592.1, AKB80593.1 -> CBS domain
AKB80778.1, AKB80859.1, AKB80889.1, AKB81005.1, AKB81650.1 -> Cupredoxin, and YVTN beta-propeller repeat
AKB80887.1, AKB80888.1, AKB80890.1, AKB80891.1, AKB80892.1 -> Peptidase C39-like, and Lactonase, 7-bladed beta propeller
AKB80666.1, AKB80770.1, AKB80771.1, AKB80986.1, AKB80990.1, AKB81255.1, AKB81256.1, AKB81429.1, AKB81435.1, AKB81436.1, nifH, hcp, nifH-2, AKB81587.1, AKB81588.1, AKB81589.1, AKB81590.1, AKB81591.1, AKB81592.1, AKB81593.1, AKB81594.1, AKB81601.1, AKB81638.1, AKB81657.1, hcp-2, nifH-3, AKB82410.1, AKB82411.1, AKB82412.1, AKB82413.1, AKB82414.1, AKB83217.1, AKB83242.1, AKB83243.1, AKB83244.1, AKB83250.1, AKB83251.1, AKB83252.1, AKB83253.1, AKB83254.1, AKB83255.1, nifH-4, AKB83277.1, AKB83372.1, AKB83434.1, AKB83435.1, AKB83487.1, AKB83758.1 -> Mixed, incl. Nitrogen metabolism, and Regulation of nitrogen utilization
AKB80666.1, AKB80770.1, AKB80771.1, AKB81429.1, AKB81435.1, AKB81436.1, nifH, hcp, nifH-2, AKB81587.1, AKB81588.1, AKB81589.1, AKB81590.1, AKB81591.1, AKB81592.1, AKB81593.1, AKB81594.1, AKB81638.1, AKB81657.1, hcp-2, nifH-3, AKB82410.1, AKB82411.1, AKB82412.1, AKB82413.1, AKB82414.1, AKB83217.1, AKB83242.1, AKB83243.1, AKB83244.1, AKB83250.1, AKB83251.1, AKB83252.1, AKB83253.1, AKB83254.1, AKB83255.1, nifH-4, AKB83277.1, AKB83372.1, AKB83434.1, AKB83435.1, AKB83487.1, AKB83758.1 -> Nitrogen metabolism, and Regulation of nitrogen utilization
AKB81429.1, AKB81435.1, AKB81436.1, nifH, hcp, nifH-2, AKB81589.1, AKB81590.1, AKB81591.1, AKB81592.1, AKB81593.1, AKB81594.1, AKB81638.1, hcp-2, nifH-3, AKB82410.1, AKB82411.1, AKB82412.1, AKB83217.1, AKB83250.1, AKB83251.1, AKB83252.1, AKB83253.1, nifH-4, AKB83277.1, AKB83758.1 -> Nitrogen metabolism, and Oxidoreductase activity, acting on iron-sulfur proteins as donors
AKB81435.1, AKB81436.1, nifH, hcp, nifH-2, AKB81589.1, AKB81590.1, AKB81591.1, AKB81592.1, AKB81593.1, AKB81594.1, AKB81638.1, hcp-2, nifH-3, AKB82410.1, AKB82411.1, AKB82412.1, AKB83252.1, AKB83253.1, nifH-4, AKB83758.1 -> Nitrogen metabolism
AKB81435.1, AKB81436.1, nifH, hcp, AKB81638.1, hcp-2, AKB82410.1, AKB82411.1, AKB82412.1, AKB83252.1, AKB83253.1, nifH-4, AKB83758.1 -> Nitrogen metabolism
AKB80923.1, AKB81064.1, AKB82030.1, hel308, AKB83228.1 -> RNA helicase activity, and Sm domain
AKB82410.1, AKB82411.1, AKB82412.1, AKB83252.1, AKB83253.1, nifH-4 -> Chloroalkane and chloroalkene degradation
nifH-2, AKB81589.1, AKB81590.1, AKB81591.1, nifH-3 -> Nitrogen fixation
AKB81429.1, AKB83217.1, AKB83250.1, AKB83251.1, AKB83277.1 -> Oxidoreductase activity, acting on iron-sulfur proteins as donors, and MoaA/NifB/PqqE, iron-sulphur binding, conserved site
AKB80770.1, AKB80771.1, AKB81587.1, AKB81588.1, AKB81657.1, AKB83242.1, AKB83243.1, AKB83244.1, AKB83254.1, AKB83255.1, AKB83434.1, AKB83435.1, AKB83487.1 -> Regulation of nitrogen utilization, and Ammonium/urea transporter
AKB81587.1, AKB81588.1, AKB81657.1, AKB83242.1, AKB83487.1 -> Regulation of nitrogen utilization, and Nucleoplasm
AKB80986.1, AKB80990.1, AKB81255.1, AKB81256.1, AKB81601.1 -> Mixed, incl. Dinitrogenase iron-molybdenum cofactor biosynthesis superfamily, and Ubiquinone and other terpenoid-quinone biosynthesis
AKB80827.1, mptE, AKB81629.1, AKB81630.1, AKB82046.1, AKB82847.1, mptD, AKB83122.1, AKB83123.1, AKB83125.1, AKB83126.1, AKB83534.1, AKB83617.1, AKB83730.1, AKB83731.1, AKB83862.1 -> Mixed, incl. Protein of unknown function  DUF134, and Pteridine-containing compound biosynthetic process
AKB81629.1, AKB81630.1, AKB82847.1, AKB83122.1, AKB83123.1, AKB83125.1, AKB83126.1, AKB83534.1, AKB83617.1, AKB83730.1, AKB83731.1 -> Mixed, incl. Protein of unknown function  DUF134, and MTH1175 domain
AKB82847.1, AKB83122.1, AKB83123.1, AKB83125.1, AKB83126.1 -> MTH1175 domain, and CobQ/CobB/MinD/ParA nucleotide binding domain
AKB81012.1, AKB81396.1, rpoP, AKB81776.1, AKB81803.1, rpoH, AKB81989.1, AKB81990.1, AKB81991.1, rpoA2, AKB82240.1, rpoL, AKB82593.1, tfb, rpoK, rpoN, AKB82892.1, AKB83087.1, rpoD, tfe, AKB83377.1, tbp, tbp-2 -> Transcription, DNA-templated, and Undecaprenyl-diphosphatase activity
AKB80827.1, mptE, AKB82046.1, mptD, AKB83862.1 -> Pteridine-containing compound biosynthetic process
AKB81313.1, AKB81768.1, AKB81769.1, AKB82485.1, AKB82486.1, AKB82487.1 -> Mixed, incl. Helicase HerA, central domain, and DEAD/DEAH box helicase domain
AKB81396.1, rpoP, rpoH, AKB81989.1, AKB81990.1, AKB81991.1, rpoA2, rpoL, AKB82593.1, tfb, rpoK, rpoN, AKB82892.1, rpoD, tfe, AKB83377.1, tbp, tbp-2 -> Transcription, DNA-templated
AKB80618.1, AKB80657.1, AKB80776.1, AKB80777.1, AKB80789.1, AKB80790.1, AKB80918.1, AKB80949.1, AKB80950.1, AKB81021.1, AKB81091.1, AKB81114.1, AKB81147.1, AKB81148.1, AKB81180.1, AKB81413.1, AKB81474.1, AKB81475.1, AKB81476.1, AKB81564.1, AKB81780.1, AKB81781.1, AKB81784.1, AKB81785.1, AKB81844.1, AKB81849.1, AKB81850.1, AKB81947.1, AKB81948.1, AKB81951.1, AKB81961.1, AKB81963.1, AKB81964.1, AKB82012.1, AKB82337.1, AKB82398.1, AKB82399.1, AKB82467.1, AKB82468.1, AKB82655.1, AKB82657.1, AKB82697.1, AKB82964.1, AKB82980.1, AKB82981.1, AKB82982.1, AKB82983.1, AKB82984.1, AKB83064.1, AKB83362.1, AKB83513.1, AKB83865.1, AKB83866.1, AKB83867.1, AKB83868.1, AKB83869.1, AKB83870.1 -> Mostly uncharacterized, incl. Domain of unknown function (DUF362) , and Queuosine metabolic process
AKB80618.1, AKB80657.1, AKB80776.1, AKB80777.1, AKB80789.1, AKB80790.1, AKB80918.1, AKB81114.1, AKB81180.1, AKB81413.1, AKB81474.1, AKB81475.1, AKB81476.1, AKB81780.1, AKB81781.1, AKB81784.1, AKB81785.1, AKB81844.1, AKB81961.1, AKB81963.1, AKB81964.1, AKB82398.1, AKB82399.1, AKB82467.1, AKB82468.1, AKB82655.1, AKB82657.1, AKB82697.1, AKB83362.1, AKB83513.1 -> Mixed, incl. Domain of unknown function (DUF362) , and Queuosine metabolic process
AKB80618.1, AKB80657.1, AKB80789.1, AKB80790.1, AKB80918.1, AKB81114.1, AKB81180.1, AKB81413.1, AKB81474.1, AKB81475.1, AKB81476.1, AKB81844.1, AKB81961.1, AKB81963.1, AKB81964.1, AKB82398.1, AKB82399.1, AKB82467.1, AKB82468.1, AKB82655.1, AKB82657.1, AKB82697.1, AKB83362.1, AKB83513.1 -> Mixed, incl. Queuosine metabolic process, and Domain of unknown function (DUF362)
AKB80918.1, AKB81114.1, AKB81474.1, AKB81475.1, AKB81476.1, AKB81844.1, AKB82467.1, AKB82468.1, AKB83362.1, AKB83513.1 -> Queuosine metabolic process, and Protein of unknown function DUF116
AKB80918.1, AKB81475.1, AKB81476.1, AKB83362.1, AKB83513.1 -> Queuosine metabolic process, and Domain of unknown function DUF362
rpoP, rpoH, AKB81989.1, AKB81990.1, AKB81991.1, rpoA2, rpoL, rpoK, rpoN, AKB82892.1, rpoD, AKB83377.1 -> RNA polymerase
AKB80618.1, AKB80657.1, AKB81180.1, AKB81413.1, AKB81961.1, AKB81963.1, AKB81964.1, AKB82398.1, AKB82399.1, AKB82655.1, AKB82657.1, AKB82697.1 -> Mixed, incl. LarA-like, N-terminal, and Pyridinium-3,5-bisthiocarboxylic acid mononucleotide synthase LarE
AKB80618.1, AKB80657.1, AKB81180.1, AKB81961.1, AKB81963.1, AKB81964.1 -> LarA-like, N-terminal, and Ketone catabolic process
rpoP, rpoL, rpoK, rpoD, AKB83377.1 -> RNA polymerase, RBP11-like subunit, and RNA polymerase subunit RPABC4/transcription elongation factor Spt4
